MapMan bin: RNA processing > organelle machinery > pre-RNA splicing > mitochondrial RNA splicing > splicing factor (WTF9)
Species: Solanum lycopersicum
Database: MapMan bin assignment (MapMan store resource 539)
Identifier: 16.6.1.2.8
Parent bin: RNA processing > organelle machinery > pre-RNA splicing > mitochondrial RNA splicing

Genes assigned to this bin (1):
- LOC101252542 (protein WHAT'S THIS FACTOR 9, mitochondrial)
